Arginine and proline metabolism - Actinobacillus lignieresii
KEGG pathway alig00330
Organism: Actinobacillus lignieresii (Prokaryotes > Bacteria > other Gammaproteobacteria > Actinobacillus)
The steps and any description are KEGG's general ones. This genome's genes are matched to them by orthology.
Class: Metabolism > Amino acid metabolism

[Proline biosynthesis, glutamate => proline (module M00015, complete in this genome)]
1) L-Glutamate => L-Glutamyl 5-phosphate. ATP + L-Glutamate <=> ADP + L-Glutamyl 5-phosphate (R00239, EC 2.7.2.11). Catalysed by glutamate 5-kinase: proB (NCTC10568_00412).
2) L-Glutamyl 5-phosphate => L-Glutamate 5-semialdehyde. L-Glutamate 5-semialdehyde + Orthophosphate + NADP+ <=> L-Glutamyl 5-phosphate + NADPH + H+ (R03313, EC 1.2.1.41). Catalysed by glutamate-5-semialdehyde dehydrogenase: proA (NCTC10568_02350).
3) L-Glutamate 5-semialdehyde <=> (S)-1-Pyrroline-5-carboxylate. L-Glutamate 5-semialdehyde <=> (S)-1-Pyrroline-5-carboxylate + H2O (R03314). Non-enzymatic.
4) (S)-1-Pyrroline-5-carboxylate <=> L-Proline. L-Proline + NADP+ <=> (S)-1-Pyrroline-5-carboxylate + NADPH + H+ (R01251, EC 1.5.1.2). Catalysed by pyrroline-5-carboxylate reductase: proC (NCTC10568_00186).

[Proline degradation, proline => glutamate (module M00970, complete in this genome)]
1) L-Proline => (S)-1-Pyrroline-5-carboxylate. L-Proline + Quinone <=> (S)-1-Pyrroline-5-carboxylate + Hydroquinone (R01253, EC 1.5.5.2). Catalysed by RHH-type transcriptional regulator, proline utilization regulon repressor / proline dehydrogenase / delta 1-pyrroline-5-carboxylate dehydrogenase: putA (NCTC10568_00124).
2) (S)-1-Pyrroline-5-carboxylate <=> L-Glutamate 5-semialdehyde. L-Glutamate 5-semialdehyde <=> (S)-1-Pyrroline-5-carboxylate + H2O (R03314). Non-enzymatic.
3) L-Glutamate 5-semialdehyde => L-Glutamate. L-Glutamate 5-semialdehyde + NADP+ + H2O <=> L-Glutamate + NADPH + H+ (R13148, EC 1.2.1.88). Catalysed by RHH-type transcriptional regulator, proline utilization regulon repressor / proline dehydrogenase / delta 1-pyrroline-5-carboxylate dehydrogenase: putA.

[Further reactions]
- N4-Acetylaminobutanal => 4-Acetamidobutanoate. N4-Acetylaminobutanal + NAD+ + H2O <=> 4-Acetamidobutanoate + NADH + H+ (R05050, EC 1.2.1.3). Catalysed by aldehyde dehydrogenase (NAD+): aldA_2 (NCTC10568_02409).
- (S)-1-Pyrroline-5-carboxylate <=> L-Proline. L-Proline + NAD+ <=> (S)-1-Pyrroline-5-carboxylate + NADH + H+ (R01248, EC 1.5.1.2). Catalysed by pyrroline-5-carboxylate reductase: proC.
- 4-Aminobutyraldehyde => 4-Aminobutanoate. 4-Aminobutyraldehyde + NADP+ + H2O <=> 4-Aminobutanoate + NADPH + H+ (R01986, EC 1.2.1.3). Catalysed by aldehyde dehydrogenase (NAD+): aldA_2.
- 4-Aminobutyraldehyde => 4-Aminobutanoate. 4-Aminobutyraldehyde + NAD+ + H2O <=> 4-Aminobutanoate + NADH + H+ (R02549, EC 1.2.1.3). Catalysed by aldehyde dehydrogenase (NAD+): aldA_2.
- L-Glutamate 5-semialdehyde => L-Glutamate. L-Glutamate 5-semialdehyde + NAD+ + H2O <=> L-Glutamate + NADH + H+ (R00245, EC 1.2.1.88). Catalysed by RHH-type transcriptional regulator, proline utilization regulon repressor / proline dehydrogenase / delta 1-pyrroline-5-carboxylate dehydrogenase: putA.
- (S)-1-Pyrroline-5-carboxylate => L-Glutamate. (S)-1-Pyrroline-5-carboxylate + NAD+ + 2 H2O <=> L-Glutamate + NADH + H+ (R00707, EC 1.2.1.88). Catalysed by RHH-type transcriptional regulator, proline utilization regulon repressor / proline dehydrogenase / delta 1-pyrroline-5-carboxylate dehydrogenase: putA.
- L-1-Pyrroline-3-hydroxy-5-carboxylate => Hydroxyproline. Hydroxyproline + NAD+ <=> L-1-Pyrroline-3-hydroxy-5-carboxylate + NADH + H+ (R03291, EC 1.5.1.2). Catalysed by pyrroline-5-carboxylate reductase: proC.
- L-1-Pyrroline-3-hydroxy-5-carboxylate => Hydroxyproline. Hydroxyproline + NADP+ <=> L-1-Pyrroline-3-hydroxy-5-carboxylate + NADPH + H+ (R03293, EC 1.5.1.2). Catalysed by pyrroline-5-carboxylate reductase: proC.
- L-4-Hydroxyglutamate semialdehyde => L-erythro-4-Hydroxyglutamate. L-erythro-4-Hydroxyglutamate + NADH + H+ <=> L-4-Hydroxyglutamate semialdehyde + NAD+ + H2O (R05051, EC 1.2.1.88). Catalysed by RHH-type transcriptional regulator, proline utilization regulon repressor / proline dehydrogenase / delta 1-pyrroline-5-carboxylate dehydrogenase: putA.
- L-erythro-4-Hydroxyglutamate => (4R)-4-Hydroxy-2-oxoglutarate. L-erythro-4-Hydroxyglutamate + 2-Oxoglutarate <=> (4R)-4-Hydroxy-2-oxoglutarate + L-Glutamate (R05052, EC 2.6.1.1). Catalysed by aspartate aminotransferase: aspC (NCTC10568_00779).
- L-1-Pyrroline-3-hydroxy-5-carboxylate => L-erythro-4-Hydroxyglutamate. L-1-Pyrroline-3-hydroxy-5-carboxylate + NAD+ + 2 H2O <=> L-erythro-4-Hydroxyglutamate + NADH + H+ (R04444, EC 1.2.1.88). Catalysed by RHH-type transcriptional regulator, proline utilization regulon repressor / proline dehydrogenase / delta 1-pyrroline-5-carboxylate dehydrogenase: putA.
- L-1-Pyrroline-3-hydroxy-5-carboxylate => L-erythro-4-Hydroxyglutamate. L-1-Pyrroline-3-hydroxy-5-carboxylate + NADP+ + 2 H2O <=> L-erythro-4-Hydroxyglutamate + NADPH + H+ (R04445, EC 1.2.1.88). Catalysed by RHH-type transcriptional regulator, proline utilization regulon repressor / proline dehydrogenase / delta 1-pyrroline-5-carboxylate dehydrogenase: putA.

[Modules complete in this genome]
- Proline biosynthesis, glutamate => proline (M00015)
- Proline degradation, proline => glutamate (M00970)
